# Starch and sucrose metabolism - Corynebacterium riegelii
KEGG pathway crie00500
Organism: Corynebacterium riegelii (Prokaryotes > Bacteria > Actinomycetota > Corynebacterium)
Derived from the reference map by orthology, which does not show that the pathway is active here.
Only part of this genome's gene assignments is listed here.
Class: Metabolism > Carbohydrate metabolism

Trehalose biosynthesis, D-glucose-1P => trehalose (module M00565, partly present)
(1) D-Glucose 1-phosphate => ADP-glucose. ATP + D-Glucose 1-phosphate <=> Diphosphate + ADP-glucose (R00948, EC 2.7.7.27). Catalysed by glucose-1-phosphate adenylyltransferase: AK829_04985.
(2) ADP-glucose => Amylose. Reaction R02421.
(3) Amylose <=> Starch (R02110, EC 2.4.1.18). Catalysed by 1,4-alpha-glucan branching enzyme: AK829_04525.
(4) Starch => Maltodextrin. Starch + n H2O <=> (n+1) Maltodextrin (R11261, EC 3.2.1.68). Catalysed by isoamylase: AK829_01770.
(5) Maltodextrin <=> 1-alpha-D-[(1->4)-alpha-D-Glucosyl](n-1)-alpha-D-glucopyranoside (R01824, EC 5.4.99.15). Catalysed by (1->4)-alpha-D-glucan 1-alpha-D-glucosylmutase: AK829_01755.
(6) 1-alpha-D-[(1->4)-alpha-D-Glucosyl](n-1)-alpha-D-glucopyranoside => alpha,alpha-Trehalose. 1-alpha-D-[(1->4)-alpha-D-Glucosyl](n-1)-alpha-D-glucopyranoside + H2O <=> alpha,alpha-Trehalose + Maltodextrin (R11256, EC 3.2.1.141). Catalysed by maltooligosyltrehalose trehalohydrolase: AK829_01730.

Glycogen degradation, glycogen => glucose-6P (module M00855, partly present)
(1) Starch => D-Glucose 1-phosphate. Starch + Orthophosphate <=> Amylose + D-Glucose 1-phosphate (R02111, EC 2.4.1.1). Catalysed by glycogen phosphorylase: AK829_01890; 4-alpha-glucanotransferase: AK829_00640.
(2) D-Glucose 1-phosphate <=> D-Glucose 6-phosphate (R08639, EC 5.4.2.2). Catalysed by phosphoglucomutase: AK829_00030.

Further reactions
* D-Glucose 1-phosphate => UDP-glucose. UTP + D-Glucose 1-phosphate <=> Diphosphate + UDP-glucose (R00289, EC 2.7.7.9). Catalysed by UTP--glucose-1-phosphate uridylyltransferase: AK829_05940.
* D-Glucose => D-Glucose 6-phosphate. ATP + D-Glucose <=> ADP + D-Glucose 6-phosphate (R00299, EC 2.7.1.2). Catalysed by glucokinase: AK829_01465.
* D-Glucose 6-phosphate <=> D-Fructose 6-phosphate (R00771, EC 5.3.1.9). Catalysed by glucose-6-phosphate isomerase: AK829_06070.
* D-Glucose 1-phosphate + ADP-glucose => alpha-Maltose 1-phosphate. ADP-glucose + D-Glucose 1-phosphate <=> ADP + alpha-Maltose 1-phosphate (R11530, EC 2.4.1.342). Catalysed by alpha-maltose-1-phosphate synthase: AK829_04990.
* alpha-Maltose 1-phosphate => Amylose. alpha-Maltose 1-phosphate + Amylose(n) <=> Orthophosphate + Amylose(n+2) (R09994, EC 2.4.99.16). Catalysed by starch synthase (maltosyl-transferring): AK829_04520.
* Starch <=> Dextrin + Maltose (R02112, EC 3.2.1.1). Catalysed by maltose alpha-D-glucosyltransferase / alpha-amylase: AK829_00595.
* Maltose <=> alpha,alpha-Trehalose (R01557, EC 5.4.99.16). Catalysed by maltose alpha-D-glucosyltransferase / alpha-amylase: AK829_00595.
* Maltose => D-Glucose + Amylose. Amylose + n D-Glucose <=> n Maltose (R05196, EC 2.4.1.25). Catalysed by 4-alpha-glucanotransferase: AK829_00640.
* Maltodextrin => Maltose. Maltodextrin + H2O <=> Maltose (R11262, EC 3.2.1.1). Catalysed by maltose alpha-D-glucosyltransferase / alpha-amylase: AK829_00595.
* Sucrose => D-Glucose + D-Fructose. Sucrose + H2O <=> D-Fructose + D-Glucose (R00801, EC 3.2.1.26). Catalysed by beta-fructofuranosidase: AK829_04995.
* Sucrose 6-phosphate => D-Fructose + D-Glucose 6-phosphate. Sucrose 6-phosphate + H2O <=> D-Fructose + D-Glucose 6-phosphate (R03921, EC 3.2.1.26). Catalysed by beta-fructofuranosidase: AK829_04995.
